Organism: Erigeron canadensis
Source: MapMan bin assignment (PLAZA 5.0)

Component SR-alpha (1):
ECA248G1996

Component SR-beta (2):
ECA232G2835, ECA248G2324

MapMan bin: Protein translocation > endoplasmic reticulum > co-translational insertion system > SRP (signal recognition particle) receptor complex
Identifier: 23.3.1.2
Parent bin: Protein translocation > endoplasmic reticulum > co-translational insertion system
Child terms with annotated genes: Protein translocation > endoplasmic reticulum > co-translational insertion system > SRP (signal recognition particle) receptor complex > component SR-alpha (1); Protein translocation > endoplasmic reticulum > co-translational insertion system > SRP (signal recognition particle) receptor complex > component SR-beta (2)
